# Lacticaseibacillus paracasei 347-16

Carbohydrate-active enzymes of this genome, by CAZy family (locus or protein name [GenBank protein]).
Taxonomy ID: 1597
Lineage: cellular organisms; Bacteria; Bacillati; Bacillota; Bacilli; Lactobacillales; Lactobacillaceae; Lacticaseibacillus
Glycoside Hydrolases (GH) in 42 proteins; GlycosylTransferases (GT) in 34 proteins; Polysaccharide Lyases (PL) in 1 proteins; Carbohydrate Esterases (CE) in 3 proteins; Carbohydrate-Binding Modules (CBM) in 5 proteins

GH1
  GJS60_13895 [QJI68013.1]
  GJS60_09840 [QJI67278.1]
  GJS60_06230 [QJI66590.1]
  GJS60_11580 [QJI67588.1]
  GJS60_15205 [QJI68257.1]
  GJS60_15500 (LacG) [QJI68414.1]
  GJS60_14265 [QJI68082.1]
GH2
  GJS60_15435 [QJI68404.1]
GH3
  GJS60_03755 [QJI66163.1]
  GJS60_15600 [QJI68438.1]
GH4
  GJS60_14005 [QJI68034.1]
GH13
  GJS60_10830 [QJI67449.1]
  GJS60_11185 [QJI67514.1]
  GJS60_13960 [QJI68025.1]
  GJS60_03400 (TreC) [QJI66094.1]
  GJS60_02305 [QJI68289.1]
  GJS60_05535 [QJI66460.1]
GH20
  GJS60_01480 [QJI65760.1]
GH25
  GJS60_06090 [QJI66563.1]
  GJS60_10665 [QJI67420.1]
GH25+CBM50
  GJS60_02230 [QJI65895.1]
  GJS60_06665 [QJI66670.1]
GH29
  GJS60_10040 [QJI67315.1]
  GJS60_13865 [QJI68007.1]
  GJS60_14415 [QJI68111.1]
GH31
  GJS60_15845 [QJI68478.1]
  GJS60_02295 [QJI65907.1]
GH32
  GJS60_11195 [QJI67516.1]
  GJS60_02155 [QJI65882.1]
GH35
  GJS60_01505 [QJI65764.1]
GH36
  GJS60_11090 [QJI67498.1]
  GJS60_05820 [QJI66513.1]
GH38
  GJS60_13910 [QJI68016.1]
GH65
  GJS60_05545 [QJI66462.1]
GH73
  GJS60_06290 [QJI66601.1]
GH125
  GJS60_13905 [QJI68015.1]
GH170
  GJS60_15785 [QJI68467.1]
  GJS60_14810 [QJI68185.1]
  GJS60_11070 [QJI67494.1]
GHnc
  GJS60_02870 [QJI66007.1]
GT2
  GJS60_06255 [QJI66595.1]
  GJS60_06175 [QJI66579.1]
  GJS60_13985 [QJI68030.1]
  GJS60_15485 (fragment) [QJI68435.1]
  GJS60_10705 [QJI67427.1]
  GJS60_01305 [QJI65729.1]
  GJS60_10950 [QJI67470.1]
  GJS60_03585 [QJI66130.1]
  GJS60_03795 [QJI66171.1]
  GJS60_10925 [QJI67466.1]
  GJS60_10685 [QJI67423.1]
GT4
  GJS60_10675 [QJI67422.1]
  GJS60_06695 [QJI66676.1]
  GJS60_08690 [QJI67058.1]
  GJS60_05090 [QJI66377.1]
  GJS60_15020 [QJI68225.1]
  GJS60_05095 [QJI66378.1]
  GJS60_10960 [QJI67472.1]
  GJS60_08685 [QJI67057.1]
  GJS60_04720 [QJI66314.1]
  GJS60_10955 [QJI67471.1]
  GJS60_04715 [QJI66313.1]
  GJS60_08675 [QJI67055.1]
GT5
  GJS60_10840 (GlgA) [QJI67451.1]
GT8
  GJS60_05810 [QJI66511.1]
  GJS60_05805 [QJI66510.1]
GT28
  GJS60_07365 (MurG) [QJI66804.1]
GT32
  GJS60_10935 [QJI67468.1]
GT35
  GJS60_10835 [QJI67450.1]
GT51
  GJS60_04470 [QJI66293.1]
  GJS60_08375 [QJI67000.1]
  GJS60_09580 [QJI67227.1]
GT119
  GJS60_07570 [QJI68325.1]
  GJS60_06895 [QJI66714.1]
PL8
  GJS60_14015 [QJI68036.1]
CE4
  GJS60_10650 [QJI67418.1]
CE9
  GJS60_09985 (NagA) [QJI67305.1]
  GJS60_01500 (NagA) [QJI65763.1]
CBM34+GH13
  GJS60_05540 [QJI66461.1]
CBM48+GH13
  GJS60_10855 (GlgB) [QJI67454.1]
CBM50
  GJS60_07850 [QJI66898.1]